# Viral myocarditis - Mandrillus leucophaeus (drill)
KEGG pathway mleu05416
Organism: Mandrillus leucophaeus (drill) (Eukaryotes > Animals > Mammals > Primates)
The steps and any description are KEGG's general ones. This genome's genes are matched to them by orthology.
Class: Human Diseases > Cardiovascular disease

[Interactions and regulation (reference wiring, genes placed by orthology)]
- LAMA1/LAMA2 binds DAG1.
- DAG1 binds DAG1.
- DAG1 binds 105555622 [DMD] (missing interaction).
- DAG1 binds the complex of SGCD + SGCG/SGCZ + SGCB + SGCA/SGCE.
- 105555622 [DMD] binds ACTG1/ACTB (missing interaction).
- 105531108 [MHC2] group (105531108 [MHC2], 105531110 [MHC2], 105531112 [MHC2], 105531113 [MHC2], 105531120 [MHC2], 105531121 [MHC2], 105536146 [MHC2], 105536147 [MHC2], 105536148 [MHC2], 105536618 [MHC2], 105537163 [MHC2], 105537709 [MHC2], 105537711 [MHC2], 105537712 [MHC2], 105540228 [MHC2], 105540229 [MHC2], 105540230 [MHC2], 105540670 [MHC2], 105553177 [MHC2]) activates 105533563 [TRBV] group (105533563 [TRBV], 105546604 [TRBV], 105546662 [TRBV], 105546668 [TRBV]).
- CD55 indirectly activates FYN and ABL1/ABL2.
- FYN activates CAV1 by phosphorylation.
- ABL1/ABL2 activates RAC1 group (RAC1, RAC2, RAC3, 105546567 [RAC1]).
- SSPN binds the complex of SGCD + SGCG/SGCZ + SGCB + SGCA/SGCE.
- CAV3 binds NOS1.
- NOS1 binds the complex of SNTA1/SNTB2 + DTNA + 105555622 [DMD].
- CD40LG activates CD40.
- 105533269 [MHC1] group (105533269 [MHC1], 105533649 [MHC1], 105533654 [MHC1], 105535298 [MHC1], 105536048 [MHC1], 105540194 [MHC1], 105541160 [MHC1], 105550871 [MHC1], 105550892 [MHC1], 105553110 [MHC1], 105554853 [MHC1]) activates 105533563 [TRBV] group.
- CD80/CD86 activates CD28.
- ICAM1 activates ITGAL/ITGB2.
- CASP8 activates BID.
- BID indirectly activates 105533249 [CYC] group (105533249 [CYC], 105549520 [CYC], 105553485 [CYC], 105553918 [CYC]).
- 105533249 [CYC] group activates CASP9.
- CASP9 activates CASP3/105552669 [CASP3].

[Genes]
- 105552669: caspase 3 [K02187; EC 3.4.22.56]
- CASP3 (105553959): caspase-3 [K02187; EC 3.4.22.56]
- CD40 (105542289): tumor necrosis factor receptor superfamily member 5 isoform X1 [K03160]
- CD40LG (105549761): CD40 ligand isoform X1 [K03161]
- EIF4G2 (105531901): translation initiation factor 4G [K03260]
- EIF4G1 (105541022): translation initiation factor 4G [K03260]
- EIF4G3 (105546838): translation initiation factor 4G [K03260]
- CD55 (105529657): complement decay-accelerating factor isoform X1 [K04006]
- 105546567: ras-related protein Rac1-like [K04392]
- RAC1 (105551438): ras-related C3 botulinum toxin substrate 1 [K04392]
- CASP8 (105535422): caspase-8 isoform X1 [K04398; EC 3.4.22.61]
- CASP9 (105549432): caspase-9 isoform X1 [K04399; EC 3.4.22.62]
- CCND1 (105544506): G1/S-specific cyclin-D1 [K04503]
- BID (105542917): BH3-interacting domain death agonist isoform X1 [K04726]
- CD80 (105544626): T-lymphocyte activation antigen CD80 [K05412]
- CD86 (105533201): T-lymphocyte activation antigen CD86 isoform X1 [K05413]
- LAMA1 (105549719): LOW QUALITY PROTEIN: laminin subunit alpha-1 [K05637]
- LAMA2 (105551977): laminin subunit alpha-2 [K05637]
- ACTG1 (105549083): actin, cytoplasmic 2 [K05692]
- ACTB (105551087): actin, cytoplasmic 1 isoform X1 [K05692]
- FYN (105532442): tyrosine-protein kinase Fyn isoform X1 [K05703; EC 2.7.10.2]
- ITGAL (105541493): integrin alpha-L [K05718]
- DAG1 (105540344): dystroglycan [K06265]
- CAV1 (105553699): caveolin-1 isoform X1 [K06278]
- ITGB2 (105555510): integrin beta-2 isoform X1 [K06464]
- CD28 (105548458): T-cell-specific surface glycoprotein CD28 isoform X1 [K06470]
- ICAM1 (105549786): intercellular adhesion molecule 1 isoform X1 [K06490]
- ABL1 (105532842): tyrosine-protein kinase ABL1 [K06619; EC 2.7.10.2]
- 105533269: class I histocompatibility antigen, Gogo-OKO alpha chain [K06751]
- 105533649: LOW QUALITY PROTEIN: HLA class I histocompatibility antigen, A-30 alpha chain-like [K06751]
- 105533654: LOW QUALITY PROTEIN: HLA class I histocompatibility antigen, A-30 alpha chain-like [K06751]
- 105535298: mamu class I histocompatibility antigen, alpha chain F isoform X1 [K06751]
- 105536048: HLA class I histocompatibility antigen, B-14 alpha chain isoform X1 [K06751]
- 105540194: LOW QUALITY PROTEIN: HLA class I histocompatibility antigen, B-67 alpha chain-like [K06751]
- 105541160: LOW QUALITY PROTEIN: HLA class I histocompatibility antigen, A-11 alpha chain-like [K06751]
- 105550871: HLA class I histocompatibility antigen, B-14 alpha chain-like [K06751]
- 105550892: LOW QUALITY PROTEIN: uncharacterized protein LOC105550892 [K06751]
- 105553110: LOW QUALITY PROTEIN: patr class I histocompatibility antigen, alpha chain E [K06751]
- 105554853: patr class I histocompatibility antigen, A-126 alpha chain-like isoform X1 [K06751]
- 105531108: HLA class II histocompatibility antigen, DP alpha 1 chain [K06752]
- 105531110: HLA class II histocompatibility antigen, DO alpha chain isoform X1 [K06752]
- 105531112: HLA class II histocompatibility antigen, DM beta chain isoform X1 [K06752]
- 105531113: HLA class II histocompatibility antigen, DM alpha chain isoform X1 [K06752]
- 105531120: HLA class II histocompatibility antigen, DO beta chain [K06752]
- 105531121: HLA class II histocompatibility antigen, DP alpha 1 chain-like [K06752]
- 105536146: HLA class II histocompatibility antigen, DRB1-15 beta chain isoform X1 [K06752]
- 105536147: HLA class II histocompatibility antigen, DRB1-4 beta chain-like [K06752]
- 105536148: HLA class II histocompatibility antigen, DR beta 3 chain-like [K06752]
- 105536618: mamu class II histocompatibility antigen, DR alpha chain isoform X1 [K06752]
- 105537163: HLA class II histocompatibility antigen, DP beta 1 chain-like [K06752]
- 105537709: HLA class II histocompatibility antigen, DQ alpha 2 chain [K06752]
- 105537711: HLA class II histocompatibility antigen, DRB1-1 beta chain isoform X1 [K06752]
- 105537712: HLA class II histocompatibility antigen, DQ beta 1 chain-like [K06752]
- 105540228: HLA class II histocompatibility antigen, DP beta 1 chain isoform X1 [K06752]
- 105540229: HLA class II histocompatibility antigen, DP alpha 1 chain-like [K06752]
- 105540230: LOW QUALITY PROTEIN: RLA class II histocompatibility antigen, DP alpha-1 chain-like [K06752]
- 105540670: HLA class II histocompatibility antigen, DQ beta 1 chain isoform X1 [K06752]
- 105553177: HLA class II histocompatibility antigen, DQ alpha 1 chain isoform X1 [K06752]
- CXADR (105543114): coxsackievirus and adenovirus receptor [K06788]
- 105532929: putative V-set and immunoglobulin domain-containing-like protein IGHV4OR15-8 [K06856]
- 105532934: uncharacterized protein LOC105532934 [K06856]
- 105535254: putative V-set and immunoglobulin domain-containing-like protein IGHV4OR15-8 [K06856]
- 105535256: LOW QUALITY PROTEIN: uncharacterized protein LOC105535256 [K06856]
- 105536925: putative V-set and immunoglobulin domain-containing-like protein IGHV4OR15-8 [K06856]
- 105537275: putative V-set and immunoglobulin domain-containing-like protein IGHV4OR15-8 [K06856]
- 105537413: uncharacterized protein LOC105537413 [K06856]
- 105538227: putative V-set and immunoglobulin domain-containing-like protein IGHV4OR15-8 [K06856]
- 105548664: putative V-set and immunoglobulin domain-containing-like protein IGHV4OR15-8 [K06856]
- PRF1 (105547456): perforin-1 [K07818]
- RAC2 (105538902): ras-related C3 botulinum toxin substrate 2 isoform X1 [K07860]
- RAC3 (105531520): ras-related C3 botulinum toxin substrate 3 [K07861]
- 105533249: cytochrome c-like [K08738]
- 105549520: cytochrome c-like [K08738]
- 105553485: cytochrome c [K08738]
- 105553918: cytochrome c-like [K08738]
- ABL2 (105530472): Abelson tyrosine-protein kinase 2 [K08887; EC 2.7.10.2]
- 105555622: dystrophin [K10366]
- 105533563: uncharacterized protein LOC105533563 [K10785]
- 105546604: uncharacterized protein LOC105546604 [K10785]
- 105546662: uncharacterized protein LOC105546662 [K10785]
- 105546668: uncharacterized protein LOC105546668 [K10785]
- SGCD (105529545): delta-sarcoglycan isoform X1 [K12563]
- SGCG (105553783): gamma-sarcoglycan [K12564]
- SGCA (105553267): alpha-sarcoglycan isoform X1 [K12565]
- SGCB (105534598): beta-sarcoglycan isoform X1 [K12566]
- CAV3 (105554255): caveolin-3 [K12959]
- NOS1 (105527995): nitric oxide synthase, brain [K13240; EC 1.14.13.39]
- MYH6 (105547195): myosin-6 [K17751]
- MYH7 (105547210): myosin-7 [K17751]
- SSPN (105555453): sarcospan isoform X1 [K22194]
- SNTA1 (105528413): alpha-1-syntrophin [K24063]
- SNTB2 (105537173): beta-2-syntrophin [K24064]
- DTNA (105535349): dystrobrevin alpha isoform X1 [K26998]
- SGCE (105535562): epsilon-sarcoglycan isoform X1 [K27061]
- SGCZ (105554251): zeta-sarcoglycan [K27062]
